Organism: Olea europaea
Source: MapMan bin assignment (PLAZA 5.0)

Genes assigned to this bin (1):
- Oeu011087.1

MapMan bin: Lipid metabolism > lipid degradation > fatty acid degradation > glyoxylate cycle > isocitrate lyase
Identifier: 5.7.3.6.3
Parent bin: Lipid metabolism > lipid degradation > fatty acid degradation > glyoxylate cycle
